Lysine metabolism in Pontibacter ummariensis NKM1
Subsystem of EMBL GEMs Pontibacter ummariensis NKM1, a genome-scale metabolic model of Pontibacter ummariensis NKM1. It holds 16 reactions and 8 genes.
The model file names no subsystems; reactions are grouped by the subsystem or pathway that their identifiers have in BiGG, VMH, KEGG or MetaCyc, so a group may be only a fragment of its pathway.

1. Lysine oxygenase, EC 1.13.12.2
   L-Lysine + O2 -> CO2 + H+ + H2O + 5-Aminopentanamide  (cytosol)

2. APENTAMAH, EC 3.5.1.30
   H2O + 5-Aminopentanamide -> 5-Aminopentanoate + Ammonia  (cytosol)
   Genes: WP_089321530.1

3. 5-aminopentanoate:2-oxoglutarate aminotransferase, EC 2.6.1.48
   2-Oxoglutarate + 5-Aminopentanoate <-> L-Glutamate + 5-Oxopentanoate  (cytosol)

4. 2 aminoadipate transaminase, EC 2.6.1.39
   L-Glutamate + 2 Oxoadipate <-> 2-Oxoglutarate + L 2 Aminoadipate  (cytosol)

5. Glutarate-semialdehyde:NAD+ oxidoreductase, EC 1.2.1.20
   H2O + NAD+ + 5-Oxopentanoate -> 2 H+ + NADH + Glutarate  (cytosol)
   Genes: WP_089317481.1 or WP_089320232.1

6. Glutaryl-CoA synthetase, EC 6.2.1.6
   ATP + CoA + Glutarate -> ADP + Phosphate + Glutaryl-CoA  (cytosol)
   Genes: WP_089318602.1

7. Glutaryl-CoA dehydrogenase (citosol), EC 1.3.99.7
   FAD + H+ + Glutaryl-CoA -> Crotonoyl-CoA + CO2 + FADH2  (cytosol)
   Genes: WP_089317226.1

8. Lysine racemase, EC 5.1.1.9
   L-Lysine <-> D-Lysine  (cytosol)

9. D Lysinepyruvate aminotransferase
   Pyruvate + D-Lysine <-> D-Alanine + 6-Amino-2-oxohexanoate  (cytosol)

10. PPD2CSPp spontaneous cyclization reaction
   6-Amino-2-oxohexanoate <-> H2O + Delta1-Piperideine-2-carboxylate  (cytosol)

11. L PipecolateNADP 2 oxidoreductase, EC 1.5.1.21
   H+ + NADPH + Delta1-Piperideine-2-carboxylate -> NADP+ + L-Pipecolate  (cytosol)

12. L Pipecolateoxygen 1 6 oxidoreductase, EC 1.5.3.7
   O2 + L-Pipecolate -> H+ + Hydrogen peroxide + 2,3,4,5-Tetrahydropyridine-2-carboxylate  (cytosol)

13. AAPSAS, EC 1.2.1.31, 1.4.1.18
   H+ + H2O + 2,3,4,5-Tetrahydropyridine-2-carboxylate <-> L 2 Aminoadipate 6 semialdehyde  (cytosol)

14. L-aminoadipate-semialdehyde dehydrogenase (NADH), EC 1.2.1.31
   H2O + NAD+ + L 2 Aminoadipate 6 semialdehyde -> 2 H+ + NADH + L 2 Aminoadipate  (cytosol)
   Genes: WP_089317198.1

15. 2 Oxoadipatelipoamde 2 oxidoreductase decarboxylating and acceptor succinylating, EC 1.2.4.2
   H+ + 2 Oxoadipate + Lipoamide -> CO2 + S-Glutaryldihydrolipoamide  (cytosol)
   Genes: WP_089321285.1

16. Glutaryl CoAdihydrolipoamide S succinyltransferase, EC 2.3.1.61
   CoA + S-Glutaryldihydrolipoamide -> Dihydrolipoamide + Glutaryl-CoA  (cytosol)
   Genes: WP_089321286.1

Genes: WP_089317198.1, WP_089321530.1, WP_089318602.1, WP_089321286.1, WP_089317226.1, WP_089321285.1, WP_089317481.1, WP_089320232.1